chlorophyll a biosynthesis I

Organism: Zea mays NC358
Source: MaizeGDB_E2P2_NC358 E2P2 pathway table (computationally predicted pathway/genome database)

Steps:
1. 3,8-divinyl chlorophyllide a + NADPH + H+ => chlorophyllide a + NADP+ (EC 1.3.1.75; RXN-5286)
   enzyme: 3,8-divinyl protochlorophyllide a 8-vinyl-reductase (NADPH), encoded by Zm00037ab017200, Zm00037ab039770, Zm00037ab229660
2. chlorophyllide a + phytyl diphosphate + H+ => chlorophyll a + diphosphate (EC 2.5.1.62; RXN1F-66)
   enzyme: chlorophyll synthase, encoded by Zm00037ab290500

Genes (4): Zm00037ab017200, Zm00037ab039770, Zm00037ab229660, Zm00037ab290500

Identifier: PWY-5086
Pathway class: Chlorophyll a Biosynthesis
Linked pathways: chlorophyll a -> chlorophyll a degradation I; chlorophyllide a -> 3,8-divinyl-chlorophyllide a biosynthesis I (aerobic, light-dependent)
Evidence in the reference record: author statement, computational

Summary (from the reference record of this pathway):
General Information: chlorophyll a (Chla) and chlorophyll b (Chlb) are light harvesting pigments that function to capture photons and transfer them to the reaction centers. Chla and Chlb share the same structure except for the side chain at C-7 which is a methyl group in Chla and a formyl group in Chlb. Chla biosynthesis occurs via a number of routes including the esterification of chlorophyllide a with phytyl diphosphate (this pathway). chlorophyll a is found in all green plants, cyanobacteria, euglenozoa, and all photosynthetic algae. Enzyme Information: The enzyme responsible for the esterification reaction (chlorophyll synthase) was shown to prefer phytyl diphosphate to geranylgeranyl diphosphate as cosubstrate, and could perform the esterification reaction both with Chla and Chlb.
